# Photosynthesis - Actinidia eriantha (wild kiwifruit)
KEGG pathway aew00195
Organism: Actinidia eriantha (wild kiwifruit) (Eukaryotes > Plants > Eudicots > Actinidiaceae)
Genes are placed on KEGG's reference pathway by orthology. The organism may not use every step.
Class: Metabolism > Energy metabolism

Photosynthesis in green plants and specialized bacteria is the process of utilizing light energy to synthesize organic compounds from carbon dioxide and water. It consists of the light dependent part (light reaction) and the light independent part (dark reaction, carbon fixation). The light reaction takes place in thylakoid, a membrane-bound compartment inside chloroplasts and cyanobacteria. The light energy is used by photosystems I and II to generate proton motive force and reducing power (NADPH or NADH). The proton motive force is used by ATP synthase to generate ATP, essentially in the same way as the mitochondrial respiratory chain. The supplies of ATP and NAD(P)H are then used to fix carbon dioxide.

## Reactions
Plastoquinol + Oxidized plastocyanin => Plastoquinone + Reduced plastocyanin. Plastoquinol + 2 Oxidized plastocyanin + 2 H+ <=> Plastoquinone + 2 Reduced plastocyanin + 4 H+ (R03817, EC 7.1.1.6). Catalysed by cytochrome b6-f complex iron-sulfur subunit: 130751330, 130754979, 130761971, 130774291.
Plastoquinone + H2O => Plastoquinol + Oxygen. 2 H2O + 2 Plastoquinone + 4 hn <=> Oxygen + 2 Plastoquinol (R09503, EC 1.10.3.9). Catalysed by photosystem II P680 reaction center D1 protein: 130784954, psbA (32956829); photosystem II P680 reaction center D2 protein: psbD (32956876).
Reduced plastocyanin + Oxidized ferredoxin => Oxidized plastocyanin + Reduced ferredoxin. Reduced plastocyanin + Oxidized ferredoxin + hn <=> Oxidized plastocyanin + Reduced ferredoxin (R09542, EC 1.97.1.12). Catalysed by photosystem I P700 chlorophyll a apoprotein A1: psaA (32956804); photosystem I P700 chlorophyll a apoprotein A2: psaB (32956803); photosystem I iron-sulfur center: psaC (32956856).

## Other genes on the map
atpI (32956792): ATP synthase CF0 subunit IV [K02108]
130757632: ATP synthase subunit b', chloroplastic-like [K02109]
130793828: ATP synthase subunit b', chloroplastic-like [K02109]
atpF (32956790): ATP synthase CF0 subunit I [K02109]
atpH (32956791): ATP synthase CF0 subunit III [K02110]
atpA (32956871): ATP synthase CF1 subunit alpha [K02111; EC 7.1.2.2, 7.2.2.1]
130772127: ATP synthase subunit beta, chloroplastic-like [K02112; EC 7.1.2.2, 7.2.2.1]
atpB (32956811): ATP synthase CF1 subunit beta [K02112; EC 7.1.2.2, 7.2.2.1]
130785738: ATP synthase delta chain, chloroplastic-like [K02113]
130788377: ATP synthase delta chain, chloroplastic-like [K02113]
atpE (32956887): ATP synthase CF1 subunit epsilon [K02114]
130761264: ATP synthase gamma chain 1, chloroplastic-like [K02115]
130783729: ATP synthase gamma chain, chloroplastic-like [K02115]
130794640: ATP synthase gamma chain 1, chloroplastic-like [K02115]
petA (32956817): apocytochrome f [K02634]
petB (32956833): cytochrome b6 [K02635]
petD (32956834): cytochrome b6/f complex subunit 4 [K02637]
130786852: plastocyanin [K02638]
PETE1 (130788628): plastocyanin-like [K02638]
130788673: plastocyanin [K02638]
130754645: ferredoxin-3, chloroplastic-like [K02639]
130760135: ferredoxin, root R-B1-like [K02639]
130763036: ferredoxin, root R-B1-like isoform X1 [K02639]
130764057: LOW QUALITY PROTEIN: ferredoxin C 1, chloroplastic [K02639]
FDC2 (130767308): ferredoxin C 2, chloroplastic [K02639]
130769777: uncharacterized protein LOC130769777 [K02639]
130779708: ferredoxin-A-like [K02639]
130781517: ferredoxin-A-like [K02639]
130787016: ferredoxin-1, chloroplastic-like [K02639]
petG (32956823): cytochrome b6/f complex subunit 5 [K02640]
130759087: ferredoxin--NADP reductase, leaf-type isozyme, chloroplastic-like [K02641; EC 1.18.1.2]
130777813: ferredoxin--NADP reductase, leaf-type isozyme, chloroplastic [K02641; EC 1.18.1.2]
130778467: ferredoxin--NADP reductase, root isozyme, chloroplastic-like [K02641; EC 1.18.1.2]
130779568: ferredoxin--NADP reductase, root isozyme, chloroplastic-like [K02641; EC 1.18.1.2]
130784016: ferredoxin--NADP reductase, leaf isozyme, chloroplastic-like [K02641; EC 1.18.1.2]
130757696: photosystem I reaction center subunit II, chloroplastic-like [K02692]
130763822: photosystem I reaction center subunit II, chloroplastic-like [K02692]
130775579: photosystem I reaction center subunit II, chloroplastic-like [K02692]
130767793: photosystem I reaction center subunit IV A, chloroplastic-like [K02693]
PSAE-2 (130770714): photosystem I reaction center subunit IV B, chloroplastic [K02693]
130754651: photosystem I reaction center subunit III, chloroplastic-like [K02694]
130785775: photosystem I reaction center subunit III, chloroplastic-like [K02694]
130787701: photosystem I reaction center subunit VI, chloroplastic-like [K02695]
130796297: photosystem I reaction center subunit VI, chloroplastic-like [K02695]
psaI (32956814): photosystem I reaction center subunit VIII [K02696]
psaJ (32956889): photosystem I reaction center subunit IX [K02697]
130755082: photosystem I reaction center subunit psaK, chloroplastic-like [K02698]
130757104: photosystem I reaction center subunit psaK, chloroplastic-like [K02698]
PSAK (130779071): photosystem I reaction center subunit psaK, chloroplastic-like [K02698]
130761949: photosystem I reaction center subunit XI, chloroplastic-like [K02699]
130791624: photosystem I reaction center subunit XI, chloroplastic-like [K02699]
130781718: photosystem I reaction center subunit N, chloroplastic-like [K02701]
psbB (32956851): photosystem II CP47 chlorophyll apoprotein [K02704]
psbC (32956800): photosystem II CP43 chlorophyll apoprotein [K02705]
psbE (32956821): photosystem II cytochrome b559 alpha subunit [K02707]
psbF (32956820): photosystem II cytochrome b559 beta subunit [K02708]
psbH (32956832): photosystem II 10 kDa phosphoprotein [K02709]
psbI (32956788): photosystem II protein I [K02710]
psbJ (32956818): photosystem II protein J [K02711]
psbK (32956869): photosystem II protein K [K02712]
psbL (32956819): photosystem II protein L [K02713]
psbM (32956798): photosystem II protein M [K02714]
130769055: oxygen-evolving enhancer protein 1, chloroplastic [K02716]
130777442: oxygen-evolving enhancer protein 1, chloroplastic-like [K02716]
130777443: oxygen-evolving enhancer protein 1, chloroplastic-like [K02716]
130751918: oxygen-evolving enhancer protein 2, chloroplastic-like [K02717]
130755252: psbP-like protein 1, chloroplastic [K02717]
130762952: psbP-like protein 1, chloroplastic isoform X1 [K02717]
130790267: oxygen-evolving enhancer protein 2, chloroplastic-like [K02717]
psbT (32956830): photosystem II protein T [K02718]
130751883: photosystem II reaction center W protein, chloroplastic-like [K02721]
130761780: photosystem II reaction center W protein, chloroplastic-like [K02721]
130770676: photosystem II reaction center W protein, chloroplastic-like [K02721]
130772229: photosystem II core complex proteins psbY, chloroplastic-like [K02723]
130791761: photosystem II core complex proteins psbY, chloroplastic-like [K02723]
130791762: photosystem II core complex proteins psbY, chloroplastic-like [K02723]
psbZ (32956877): photosystem II protein Z [K02724]
130761347: photosystem II 10 kDa polypeptide, chloroplastic-like [K03541]
130771240: photosystem II 10 kDa polypeptide, chloroplastic-like [K03541]
130772832: photosystem II 22 kDa protein, chloroplastic-like [K03542]
130786054: photosystem II 22 kDa protein, chloroplastic-like [K03542]
NPQ4 (130788071): photosystem II 22 kDa protein, chloroplastic [K03542]
petN (32956872): cytochrome b6-f complex subunit 8 [K03689]
130752898: oxygen-evolving enhancer protein 3-2, chloroplastic-like [K08901]
130755209: photosynthetic NDH subunit of lumenal location 3, chloroplastic-like [K08901]
130759849: oxygen-evolving enhancer protein 3-2, chloroplastic-like [K08901]
130762656: LOW QUALITY PROTEIN: photosynthetic NDH subunit of lumenal location 3, chloroplastic-like [K08901]
130774414: oxygen-evolving enhancer protein 3-2, chloroplastic-like [K08901]
PNSL2 (130791136): photosynthetic NDH subunit of lumenal location 2, chloroplastic [K08901]
130752179: photosystem II repair protein PSB27-H1, chloroplastic-like [K08902]
130774323: photosystem II repair protein PSB27-H1, chloroplastic-like [K08902]
130789556: photosystem II repair protein PSB27-H1, chloroplastic-like [K08902]
130761699: photosystem II reaction center PSB28 protein, chloroplastic-like [K08903]
130751624: photosystem I reaction center subunit V, chloroplastic-like [K08905]
130772540: photosystem I reaction center subunit V, chloroplastic-like [K08905]
CYTC6A (130792566): cytochrome c6, chloroplastic [K08906]
130754499: photosystem I subunit O-like [K14332]
130763103: photosystem I subunit O-like [K14332]

## Modules complete in this genome
F-type ATPase, prokaryotes and chloroplasts (M00157)
Photosystem II (M00161)
Photosystem I (M00163)
